# Lipid metabolism > glycerolipid biosynthesis > triacylglycerol > acyl-CoA:diacylglycerol acyltransferase activities > cytosolic acyl-CoA:diacylglycerol acyltransferase (DGAT3)

Organism: Calamus simplicifolius
Source: MapMan bin assignment (PLAZA 5.0)

Genes assigned to this bin (3):
- CALSI_Maker00007768
- CALSI_Maker00000158
- CALSI_Maker00036152

Identifier: 5.2.3.1.3
Parent bin: Lipid metabolism > glycerolipid biosynthesis > triacylglycerol > acyl-CoA:diacylglycerol acyltransferase activities
